Organism: Mumia zhuanghuii. Proteins placed by automatic annotation (unreviewed entries).

Sub-pathway: NH(3) and pyruvate from L-alanine
Step 1 of 1: alanine dehydrogenase (EC 1.4.1.1). Genes: ald (FHE65_32000, A0A5C4MD87), ald (FE697_017605, A0A5Q6RNY4)
  L-alanine + NAD(+) + H2O = pyruvate + NH4(+) + NADH + H(+) [RHEA:18405]

Pathway: L-alanine degradation via dehydrogenase pathway (amino-acid degradation) in Mumia zhuanghuii.
